RNA processing > RNA 3'-end processing > mRNA polyadenylation > poly(A) RNA polymerase activity > poly(A) RNA polymerase regulatory protein
Punica granatum, MapMan bin assignment (PLAZA 5.0)

Identifier: 16.3.1.1.2
Parent bin: RNA processing > RNA 3'-end processing > mRNA polyadenylation > poly(A) RNA polymerase activity

Genes assigned to this bin (4):
PGR142G3309, PGR042G0768, PGR142G3859, PGR004G2141
